Organism: Auxenochlorella protothecoides. Proteins placed by automatic annotation (unreviewed entries).

Sub-pathway: D-ribose 5-phosphate from D-ribulose 5-phosphate (non-oxidative stage)
Step 1 of 1: ribose-5-phosphate isomerase (EC 5.3.1.6). Genes: F751_4365 (A0A087SCM9)
  aldehydo-D-ribose 5-phosphate = D-ribulose 5-phosphate [RHEA:14657]

Sub-pathway: D-glyceraldehyde 3-phosphate and beta-D-fructose 6-phosphate from D-ribose 5-phosphate and D-xylulose 5-phosphate (non-oxidative stage)
Step 2 of 3: transaldolase (EC 2.2.1.2). Genes: F751_5628 (A0A087SPL0)
  D-sedoheptulose 7-phosphate + D-glyceraldehyde 3-phosphate = D-erythrose 4-phosphate + beta-D-fructose 6-phosphate [RHEA:17053]

Sub-pathway: D-ribulose 5-phosphate from D-glucose 6-phosphate (oxidative stage)
Step 1 of 3: glucose-6-phosphate dehydrogenase (NADP(+)) (EC 1.1.1.49); glucose-6-phosphate dehydrogenase [NAD(P)(+)] (EC 1.1.1.363). Genes: F751_2101 (A0A087SLB0), F751_3812 (A0A087SRE8)
  D-glucose 6-phosphate + NADP(+) = 6-phospho-D-glucono-1,5-lactone + NADPH + H(+) [RHEA:15841]
Step 3 of 3: phosphogluconate dehydrogenase (NADP(+)-dependent, decarboxylating) (EC 1.1.1.44). Genes: F751_1320 (A0A087SN43)
  6-phospho-D-gluconate + NADP(+) = D-ribulose 5-phosphate + CO2 + NADPH [RHEA:10116]

Not placed at a step:
Other members. Genes: F751_5159 (A0A087SQP4)

Pathway: pentose phosphate pathway (carbohydrate degradation) in Auxenochlorella protothecoides.
